Organism: Equus caballus

Ligands in cell-cell communication lists:
LUM: listed by ConnectomeDB2025; inferred from the human pair; PMID 25304424
TIMP2 (Metalloproteinase inhibitor 2 (Fragment)): listed by ConnectomeDB2025; inferred from the human pair; PMID 18055817

Receptor: MMP14